Organism: Fragaria vesca
Source: MapMan bin assignment (PLAZA 5.0)

Genes assigned to this bin (1):
- FvH4_1g23980

MapMan bin: Cell cycle organisation > DNA replication > preinitiation > chromatin stabilizing factor (TSK)
Identifier: 13.2.1.7
Parent bin: Cell cycle organisation > DNA replication > preinitiation
